Methane metabolism - Qipengyuania gelatinilytica
KEGG pathway qge00680
Organism: Qipengyuania gelatinilytica (Prokaryotes > Bacteria > Alphaproteobacteria > Qipengyuania)
Projected from a reference pathway through KEGG orthologs, so not all of it need apply to this organism.
Class: Metabolism > Energy metabolism

Methane is metabolized principally by methanotrophs and methanogens in the global carbon cycle. Methanotrophs consume methane as the only source of carbon, while methanogens produce methane as a metabolic byproduct. Methylotrophs, which are microorganisms that can obtain energy for growth by oxidizing one-carbon compounds, such as methanol and methane, are situated between methanotrophs and methanogens. Methanogens can obtain energy for growth by converting a limited number of substrates to methane under anaerobic conditions. Three types of methanogenic pathways are known: CO2 to methane, methanol to methane, and acetate to methane. Methanogens use 2-mercaptoethanesulfonate (CoM; coenzyme M) as the terminal methyl carrier in methanogenesis and have four enzymes for CoM biosynthesis. Coenzyme B-Coenzyme M heterodisulfide reductase (Hdr), requiring for the final reaction steps of methanogenic pathway, is divided into two types: cytoplasmic HdrABC in most methanogens and membrane-bound HdrED in Methanosarcina species. In methanotrophs and methyltrophs methane is oxidized to form formaldehyde, which is at the diverging point for further oxidation to CO2 for energy source and assimilation for biosynthesis. There are three pathways that convert formaldehyde to C2 or C3 compounds: serine pathway, ribulose monophosphate pathway, and xylulose monophosphate pathway. The first two pathways are found in prokaryotes and the third is found in yeast. As a special case of methylotrophs, various amines can be used as carbon sources in trimethylamine metabolism.

Serine biosynthesis, glycerate-3P => serine (module M00020, complete in this genome):
1. 3-Phospho-D-glycerate => 3-Phosphonooxypyruvate. 3-Phospho-D-glycerate + NAD+ <=> 3-Phosphonooxypyruvate + NADH + H+ (R01513, EC 1.1.1.95). Catalysed by D-3-phosphoglycerate dehydrogenase / 2-oxoglutarate reductase: serA (K3136_04855).
2. 3-Phosphonooxypyruvate => O-Phospho-L-serine. O-Phospho-L-serine + 2-Oxoglutarate <=> 3-Phosphonooxypyruvate + L-Glutamate (R04173, EC 2.6.1.52). Catalysed by phosphoserine aminotransferase: K3136_04860.
3. O-Phospho-L-serine => L-Serine. O-Phospho-L-serine + H2O <=> L-Serine + Orthophosphate (R00582, EC 3.1.3.3). Catalysed by phosphoserine phosphatase: serB (K3136_00105).

Further reactions:
  Glycine => L-Serine. 5,10-Methylenetetrahydrofolate + Glycine + H2O <=> Tetrahydrofolate + L-Serine (R00945, EC 2.1.2.1). Catalysed by glycine hydroxymethyltransferase: K3136_01995.
  2-Phospho-D-glycerate <=> Phosphoenolpyruvate. 2-Phospho-D-glycerate <=> Phosphoenolpyruvate + H2O (R00658, EC 4.2.1.11). Catalysed by enolase 1/2/3: eno (K3136_01905).
  Oxaloacetate => (S)-Malate. (S)-Malate + NAD+ <=> Oxaloacetate + NADH + H+ (R00342, EC 1.1.1.37). Catalysed by malate dehydrogenase: mdh (K3136_02460).
  Acetate <=> Acetyl-CoA. ATP + Acetate + CoA <=> AMP + Diphosphate + Acetyl-CoA (R00235, EC 6.2.1.1). Catalysed by acetyl-CoA synthetase: acs (K3136_05370).
  (2R)-3-Sulfolactate => 3-Sulfopyruvate. (2R)-3-Sulfolactate + NAD+ <=> 3-Sulfopyruvate + NADH + H+ (R07136, EC 1.1.1.37). Catalysed by malate dehydrogenase: mdh.
  Glycerone phosphate <=> D-Fructose 1,6-bisphosphate. D-Fructose 1,6-bisphosphate <=> Glycerone phosphate + D-Glyceraldehyde 3-phosphate (R01068, EC 4.1.2.13). Catalysed by fructose-bisphosphate aldolase, class I: K3136_13805.
  D-Fructose 1,6-bisphosphate => D-Fructose 6-phosphate. D-Fructose 1,6-bisphosphate + H2O <=> D-Fructose 6-phosphate + Orthophosphate (R00762, EC 3.1.3.11). Catalysed by fructose-1,6-bisphosphatase II / sedoheptulose-1,7-bisphosphatase: glpX (K3136_09230).
  L-Serine => 5,10-Methylenetetrahydromethanopterin. L-Serine + 5,6,7,8-Tetrahydromethanopterin <=> 5,10-Methylenetetrahydromethanopterin + Glycine + H2O (R09099, EC 2.1.2.1). Catalysed by glycine hydroxymethyltransferase: K3136_01995.
  2-Phospho-D-glycerate <=> 3-Phospho-D-glycerate (R01518, EC 5.4.2.11). Catalysed by 2,3-bisphosphoglycerate-dependent phosphoglycerate mutase: gpmA (K3136_09030).
  Coenzyme F420 => Reduced coenzyme F420. Coenzyme F420 + Hydrogen <=> Reduced coenzyme F420 (R03025, EC 1.12.98.1). Catalysed by coenzyme F420 hydrogenase subunit beta: K3136_13625.
  S-(Hydroxymethyl)glutathione => S-Formylglutathione. S-(Hydroxymethyl)glutathione + NAD+ <=> S-Formylglutathione + NADH + H+ (R06983, EC 1.1.1.284). Catalysed by S-(hydroxymethyl)glutathione dehydrogenase / alcohol dehydrogenase: K3136_06865, K3136_10535.
  S-Formylglutathione => Formate. S-Formylglutathione + H2O <=> Formate + Glutathione (R00527, EC 3.1.2.12). Catalysed by S-formylglutathione hydrolase: fghA (K3136_06885).

Modules complete in this genome:
  Serine biosynthesis, glycerate-3P => serine (M00020)
